A KEGG organism pathway
Organism: Streptococcus lactarius (Prokaryotes > Bacteria > Bacilli > Streptococcus)
The steps and any description are KEGG's general ones. This genome's genes are matched to them by orthology.

Reactions:
  L-Alanine <=> D-Alanine (R00401, EC 5.1.1.1). Catalysed by alanine racemase: J4854_08480.
  D-Alanine => D-Alanyl-D-alanine. ATP + 2 D-Alanine <=> ADP + Orthophosphate + D-Alanyl-D-alanine (R01150, EC 6.3.2.4). Catalysed by D-alanine-D-alanine ligase: J4854_03590.
  D-Alanine => O-D-Alanyl-poly(ribitol phosphate). ATP + D-Alanine + Poly(ribitol phosphate) <=> AMP + Diphosphate + O-D-Alanyl-poly(ribitol phosphate) (R02718, EC 6.1.1.13). Catalysed by D-alanine--poly(phosphoribitol) ligase subunit 1: dltA (J4854_10095); D-alanine--poly(phosphoribitol) ligase subunit 2: dltC (J4854_10085).
  D-Glutamate => UDP-N-acetylmuramoyl-L-alanyl-D-glutamate. ATP + UDP-N-acetylmuramoyl-L-alanine + D-Glutamate <=> ADP + Orthophosphate + UDP-N-acetylmuramoyl-L-alanyl-D-glutamate (R02783, EC 6.3.2.9). Catalysed by UDP-N-acetylmuramoylalanine--D-glutamate ligase: J4854_03070.
  L-Glutamate <=> D-Glutamate (R00260, EC 5.1.1.3). Catalysed by glutamate racemase: racE (J4854_08125).
  meso-2,6-Diaminoheptanedioate => L-Lysine. meso-2,6-Diaminoheptanedioate <=> L-Lysine + CO2 (R00451, EC 4.1.1.20). Catalysed by diaminopimelate decarboxylase: J4854_08135.

Name of this pathway: D-Amino acid metabolism - Streptococcus lactarius
KEGG pathway slat00470
Class: Metabolism > Metabolism of other amino acids
